Pathway: Arginine and proline metabolism - Gloeocapsopsis dulcis
KEGG pathway gdu00330
Organism: Gloeocapsopsis dulcis (Prokaryotes > Bacteria > Cyanobacteriota > Gloeocapsopsis)
Derived from the reference map by orthology, which does not show that the pathway is active here.
Class: Metabolism > Amino acid metabolism

[Proline biosynthesis, glutamate => proline (module M00015, complete in this genome)]
Step 1: L-Glutamate => L-Glutamyl 5-phosphate. ATP + L-Glutamate <=> ADP + L-Glutamyl 5-phosphate (R00239, EC 2.7.2.11). Catalysed by glutamate 5-kinase: proB (P0S91_13555).
Step 2: L-Glutamyl 5-phosphate => L-Glutamate 5-semialdehyde. L-Glutamate 5-semialdehyde + Orthophosphate + NADP+ <=> L-Glutamyl 5-phosphate + NADPH + H+ (R03313, EC 1.2.1.41). Catalysed by glutamate-5-semialdehyde dehydrogenase: P0S91_09130, P0S91_00650.
Step 3: L-Glutamate 5-semialdehyde <=> (S)-1-Pyrroline-5-carboxylate. L-Glutamate 5-semialdehyde <=> (S)-1-Pyrroline-5-carboxylate + H2O (R03314). Non-enzymatic.
Step 4: (S)-1-Pyrroline-5-carboxylate <=> L-Proline. L-Proline + NADP+ <=> (S)-1-Pyrroline-5-carboxylate + NADPH + H+ (R01251, EC 1.5.1.2). Catalysed by pyrroline-5-carboxylate reductase: proC (P0S91_20885).

[GABA biosynthesis, eukaryotes, putrescine => GABA (module M00135, complete in this genome)]
Step 1: Putrescine => N-Acetylputrescine. Reaction R01156. No gene is listed for this step.
Step 2: N-Acetylputrescine => N4-Acetylaminobutanal. N-Acetylputrescine + H2O + Oxygen <=> N4-Acetylaminobutanal + Ammonia + Hydrogen peroxide (R04025, EC 1.4.3.4). Catalysed by monoamine oxidase: P0S91_08045.
Step 3: N4-Acetylaminobutanal => 4-Acetamidobutanoate. N4-Acetylaminobutanal + NAD+ + H2O <=> 4-Acetamidobutanoate + NADH + H+ (R05050, EC 1.2.1.3). Catalysed by aldehyde dehydrogenase (NAD+): P0S91_11260.
Step 4: 4-Acetamidobutanoate => 4-Aminobutanoate. Reaction R01987. No gene is listed for this step.

[Proline degradation, proline => glutamate (module M00970, complete in this genome)]
Step 1: L-Proline => (S)-1-Pyrroline-5-carboxylate. L-Proline + Quinone <=> (S)-1-Pyrroline-5-carboxylate + Hydroquinone (R01253, EC 1.5.5.2). Catalysed by RHH-type transcriptional regulator, proline utilization regulon repressor / proline dehydrogenase / delta 1-pyrroline-5-carboxylate dehydrogenase: pruA (P0S91_04770).
Step 2: (S)-1-Pyrroline-5-carboxylate <=> L-Glutamate 5-semialdehyde. L-Glutamate 5-semialdehyde <=> (S)-1-Pyrroline-5-carboxylate + H2O (R03314). Non-enzymatic.
Step 3: L-Glutamate 5-semialdehyde => L-Glutamate. L-Glutamate 5-semialdehyde + NADP+ + H2O <=> L-Glutamate + NADPH + H+ (R13148, EC 1.2.1.88). Catalysed by RHH-type transcriptional regulator, proline utilization regulon repressor / proline dehydrogenase / delta 1-pyrroline-5-carboxylate dehydrogenase: pruA.

[Polyamine biosynthesis, arginine => agmatine => putrescine => spermidine (module M00133, partly present)]
Step 1: L-Arginine => Agmatine. L-Arginine <=> Agmatine + CO2 (R00566, EC 4.1.1.19). Catalysed by arginine decarboxylase: speA (P0S91_08755).
Step 2: Agmatine => Putrescine. Agmatine + H2O <=> Putrescine + Urea (R01157, EC 3.5.3.11). Catalysed by agmatinase: speB (P0S91_12060).
Step 3: New starting compound: S-Adenosyl-L-methionine => S-Adenosylmethioninamine. Reaction R00178. No gene is listed for this step.
Step 4: S-Adenosylmethioninamine + Putrescine => Spermidine. S-Adenosylmethioninamine + Putrescine <=> 5'-Methylthioadenosine + Spermidine (R01920, EC 2.5.1.16). Catalysed by spermidine synthase: P0S91_02075.

[Further reactions]
(S)-1-Pyrroline-5-carboxylate <=> L-Proline. L-Proline + NAD+ <=> (S)-1-Pyrroline-5-carboxylate + NADH + H+ (R01248, EC 1.5.1.2). Catalysed by pyrroline-5-carboxylate reductase: proC.
L-Arginine => L-Ornithine. L-Arginine + 2 H2O <=> L-Ornithine + CO2 + 2 Ammonia (R13308, EC 3.5.3.27). Catalysed by arginine dihydrolase / ornithine cyclodeaminase: P0S91_18625.
4-Guanidinobutanamide => 4-Guanidinobutanoate. 4-Guanidinobutanamide + H2O <=> 4-Guanidinobutanoate + Ammonia (R03180, EC 3.5.1.4). Catalysed by amidase: P0S91_24790, P0S91_26695, P0S91_00805, P0S91_05000.
4-Aminobutyraldehyde => 4-Aminobutanoate. 4-Aminobutyraldehyde + NADP+ + H2O <=> 4-Aminobutanoate + NADPH + H+ (R01986, EC 1.2.1.3). Catalysed by aldehyde dehydrogenase (NAD+): P0S91_11260.
4-Aminobutyraldehyde => 4-Aminobutanoate. 4-Aminobutyraldehyde + NAD+ + H2O <=> 4-Aminobutanoate + NADH + H+ (R02549, EC 1.2.1.3). Catalysed by aldehyde dehydrogenase (NAD+): P0S91_11260.
Putrescine => N-Acetylputrescine. Acetyl-CoA + Putrescine <=> CoA + N-Acetylputrescine (R01154, EC 2.3.1.57). Catalysed by diamine N-acetyltransferase: P0S91_20050.
Creatinine <=> Creatine. Creatinine + H2O <=> Creatine (R01884, EC 3.5.2.10). Catalysed by creatinine amidohydrolase: P0S91_21345.
Creatinine => N-Methylhydantoin. Creatinine + H2O <=> N-Methylhydantoin + Ammonia (R02922, EC 3.5.4.21). Catalysed by cytosine/creatinine deaminase: P0S91_20210.
L-Glutamate 5-semialdehyde => L-Glutamate. L-Glutamate 5-semialdehyde + NAD+ + H2O <=> L-Glutamate + NADH + H+ (R00245, EC 1.2.1.88). Catalysed by RHH-type transcriptional regulator, proline utilization regulon repressor / proline dehydrogenase / delta 1-pyrroline-5-carboxylate dehydrogenase: pruA.
(S)-1-Pyrroline-5-carboxylate => L-Glutamate. (S)-1-Pyrroline-5-carboxylate + NAD+ + 2 H2O <=> L-Glutamate + NADH + H+ (R00707, EC 1.2.1.88). Catalysed by RHH-type transcriptional regulator, proline utilization regulon repressor / proline dehydrogenase / delta 1-pyrroline-5-carboxylate dehydrogenase: pruA.
L-1-Pyrroline-3-hydroxy-5-carboxylate => Hydroxyproline. Hydroxyproline + NAD+ <=> L-1-Pyrroline-3-hydroxy-5-carboxylate + NADH + H+ (R03291, EC 1.5.1.2). Catalysed by pyrroline-5-carboxylate reductase: proC.
L-1-Pyrroline-3-hydroxy-5-carboxylate => Hydroxyproline. Hydroxyproline + NADP+ <=> L-1-Pyrroline-3-hydroxy-5-carboxylate + NADPH + H+ (R03293, EC 1.5.1.2). Catalysed by pyrroline-5-carboxylate reductase: proC.
L-4-Hydroxyglutamate semialdehyde => L-erythro-4-Hydroxyglutamate. L-erythro-4-Hydroxyglutamate + NADH + H+ <=> L-4-Hydroxyglutamate semialdehyde + NAD+ + H2O (R05051, EC 1.2.1.88). Catalysed by RHH-type transcriptional regulator, proline utilization regulon repressor / proline dehydrogenase / delta 1-pyrroline-5-carboxylate dehydrogenase: pruA.
L-erythro-4-Hydroxyglutamate => (4R)-4-Hydroxy-2-oxoglutarate. L-erythro-4-Hydroxyglutamate + 2-Oxoglutarate <=> (4R)-4-Hydroxy-2-oxoglutarate + L-Glutamate (R05052, EC 2.6.1.1). Catalysed by aspartate aminotransferase: P0S91_03155.
L-1-Pyrroline-3-hydroxy-5-carboxylate => L-erythro-4-Hydroxyglutamate. L-1-Pyrroline-3-hydroxy-5-carboxylate + NAD+ + 2 H2O <=> L-erythro-4-Hydroxyglutamate + NADH + H+ (R04444, EC 1.2.1.88). Catalysed by RHH-type transcriptional regulator, proline utilization regulon repressor / proline dehydrogenase / delta 1-pyrroline-5-carboxylate dehydrogenase: pruA.
L-1-Pyrroline-3-hydroxy-5-carboxylate => L-erythro-4-Hydroxyglutamate. L-1-Pyrroline-3-hydroxy-5-carboxylate + NADP+ + 2 H2O <=> L-erythro-4-Hydroxyglutamate + NADPH + H+ (R04445, EC 1.2.1.88). Catalysed by RHH-type transcriptional regulator, proline utilization regulon repressor / proline dehydrogenase / delta 1-pyrroline-5-carboxylate dehydrogenase: pruA.
L-Ornithine <=> L-Proline. L-Ornithine <=> L-Proline + Ammonia (R00671, EC 4.3.1.12). Catalysed by arginine dihydrolase / ornithine cyclodeaminase: P0S91_18625.
Peptide => L-Proline. Peptide + H2O <=> L-Proline + Peptide (R00135, EC 3.4.11.5). Catalysed by proline iminopeptidase: pip (P0S91_00175).

[Compounds on the reference map, across all species]
Peptide; S-Adenosyl-L-methionine; Pyruvate; L-Glutamate; Glyoxylate; L-Arginine; L-Ornithine; Urea; Putrescine; L-Proline; Agmatine; Sarcosine; p-Coumaroyl-CoA; Creatine; Spermidine; 4-Aminobutanoate; Feruloyl-CoA; 5-Aminopentanoate; N-Carbamoylputrescine; L-Aspartate 4-semialdehyde; Nitric oxide; 4-Aminobutyraldehyde; Guanidinoacetate; Spermine; D-Proline; Creatinine; Homocarnosine; 1,3-Diaminopropane; 4-Guanidinobutanoate; N-Carbamoylsarcosine; 5-Amino-2-oxopentanoic acid; S-Adenosylmethioninamine; Hydroxyproline; L-Glutamate 5-semialdehyde; N-Acetyl-L-glutamate 5-semialdehyde; Nopaline; Phosphocreatine; N-Methylhydantoin; 4-Guanidinobutanal; N-Acetylputrescine; 4-Acetamidobutanoate; 4-Guanidinobutanamide; Phosphoguanidinoacetate; L-Glutamyl 5-phosphate; N2-Succinyl-L-arginine; Norspermidine; N2-Succinyl-L-ornithine; 1-Pyrroline-2-carboxylate; 5-Guanidino-2-oxopentanoate; (S)-1-Pyrroline-5-carboxylate; Octopine; L-1-Pyrroline-3-hydroxy-5-carboxylate; trans-3-Hydroxy-L-proline; N-Succinyl-L-glutamate; N-Succinyl-L-glutamate 5-semialdehyde; N(omega)-Hydroxyarginine; N4-Acetylaminobutanal; L-4-Hydroxyglutamate semialdehyde; L-Arginine phosphate; (4R)-4-Hydroxy-2-oxoglutarate; L-erythro-4-Hydroxyglutamate; Feruloylputrescine; gamma-L-Glutamylputrescine; gamma-Glutamyl-gamma-aminobutyraldehyde; 4-(L-gamma-Glutamylamino)butanoate; Carboxyspermidine; Carboxynorspermidine; p-Coumaroylputrescine; cis-3-Hydroxy-L-proline

[Modules complete in this genome]
GABA biosynthesis, eukaryotes, putrescine => GABA (M00135)
Proline biosynthesis, glutamate => proline (M00015)
Proline degradation, proline => glutamate (M00970)

[Related pathways]
Citrate cycle (TCA cycle); Arginine biosynthesis; Alanine, aspartate and glutamate metabolism; Glycine, serine and threonine metabolism; Cysteine and methionine metabolism; Lysine degradation; beta-Alanine metabolism; D-Amino acid metabolism; Glutathione metabolism; Glyoxylate and dicarboxylate metabolism; Butanoate metabolism; Pantothenate and CoA biosynthesis
